A KEGG organism pathway
Organism: Weissella jogaejeotgali (Prokaryotes > Bacteria > Bacilli > Weissella)
Projected from a reference pathway through KEGG orthologs, so not all of it need apply to this organism.
Only part of this genome's gene assignments is listed here.

Reaction sequence 1
(1) Dimethylallyl diphosphate + Isopentenyl diphosphate => Geranyl diphosphate. Dimethylallyl diphosphate + Isopentenyl diphosphate <=> Diphosphate + Geranyl diphosphate (R01658, EC 2.5.1.1). Catalysed by geranylgeranyl diphosphate synthase, type II: FOL01_1471.
(2) Geranyl diphosphate + Isopentenyl diphosphate => trans,trans-Farnesyl diphosphate. Geranyl diphosphate + Isopentenyl diphosphate <=> Diphosphate + trans,trans-Farnesyl diphosphate (R02003, EC 2.5.1.10). Catalysed by geranylgeranyl diphosphate synthase, type II: FOL01_1471.
(3) trans,trans-Farnesyl diphosphate + Isopentenyl diphosphate => Geranylgeranyl diphosphate. trans,trans-Farnesyl diphosphate + Isopentenyl diphosphate <=> Diphosphate + Geranylgeranyl diphosphate (R02061, EC 2.5.1.29). Catalysed by geranylgeranyl diphosphate synthase, type II: FOL01_1471.

Reaction sequence 2 (genes listed for only part of it)
(1) Acetyl-CoA <=> Acetoacetyl-CoA. Reaction R00238.
(2) Acetoacetyl-CoA + Acetyl-CoA => (S)-3-Hydroxy-3-methylglutaryl-CoA. (S)-3-Hydroxy-3-methylglutaryl-CoA + CoA <=> Acetyl-CoA + H2O + Acetoacetyl-CoA (R01978, EC 2.3.3.10). Catalysed by hydroxymethylglutaryl-CoA synthase: FOL01_1285.
(3) (S)-3-Hydroxy-3-methylglutaryl-CoA => (R)-Mevalonate. Reaction R02082.
(4) (R)-Mevalonate => (R)-5-Phosphomevalonate. ATP + (R)-Mevalonate <=> ADP + (R)-5-Phosphomevalonate (R02245, EC 2.7.1.36). Catalysed by mevalonate kinase: FOL01_0977.
(5) (R)-5-Phosphomevalonate => (R)-5-Diphosphomevalonate. ATP + (R)-5-Phosphomevalonate <=> ADP + (R)-5-Diphosphomevalonate (R03245, EC 2.7.4.2). Catalysed by phosphomevalonate kinase: FOL01_0979.
(6) (R)-5-Diphosphomevalonate => Isopentenyl diphosphate. ATP + (R)-5-Diphosphomevalonate <=> ADP + Orthophosphate + Isopentenyl diphosphate + CO2 (R01121, EC 4.1.1.33). Catalysed by diphosphomevalonate decarboxylase: FOL01_0978.
(7) Isopentenyl diphosphate <=> Dimethylallyl diphosphate (R01123, EC 5.3.3.2). Catalysed by isopentenyl-diphosphate Delta-isomerase: FOL01_0980.

Further reactions
(S)-3-Hydroxy-3-methylglutaryl-CoA <=> (R)-Mevalonate. (R)-Mevalonate + CoA + 2 NAD+ <=> (S)-3-Hydroxy-3-methylglutaryl-CoA + 2 NADH + 2 H+ (R02081, EC 1.1.1.88). Catalysed by hydroxymethylglutaryl-CoA reductase: FOL01_0020.
4-(Cytidine 5'-diphospho)-2-C-methyl-D-erythritol => 2-Phospho-4-(cytidine 5'-diphospho)-2-C-methyl-D-erythritol. 4-(Cytidine 5'-diphospho)-2-C-methyl-D-erythritol + ATP <=> 2-Phospho-4-(cytidine 5'-diphospho)-2-C-methyl-D-erythritol + ADP (R05634, EC 2.7.1.148). Catalysed by 4-diphosphocytidyl-2-C-methyl-D-erythritol kinase: FOL01_0333.
trans,trans-Farnesyl diphosphate => di-trans,poly-cis-Undecaprenyl diphosphate. trans,trans-Farnesyl diphosphate + 8 Isopentenyl diphosphate <=> di-trans,poly-cis-Undecaprenyl diphosphate + 8 Diphosphate (R06447, EC 2.5.1.31). Catalysed by undecaprenyl diphosphate synthase: FOL01_0383.

The pathway described above: Terpenoid backbone biosynthesis - Weissella jogaejeotgali
KEGG pathway wjo00900
Class: Metabolism > Metabolism of terpenoids and polyketides

Terpenoids, also known as isoprenoids, are a large class of natural products consisting of isoprene (C5) units. There are two biosynthetic pathways, the mevalonate pathway and the non-mevalonate pathway or the MEP/DOXP pathway, for the terpenoid building blocks: isopentenyl diphosphate (IPP) and dimethylallyl diphosphate (DMAPP). The action of prenyltransferases then generates higher-order building blocks: geranyl diphosphate (GPP), farsenyl diphosphate (FPP), and geranylgeranyl diphosphate (GGPP), which are the precursors of monoterpenoids (C10), sesquiterpenoids (C15), and diterpenoids (C20), respectively. Condensation of these building blocks gives rise to the precursors of sterols (C30) and carotenoids (C40). The MEP/DOXP pathway is absent in higher animals and fungi, but in green plants the MEP/DOXP and mevalonate pathways co-exist in separate cellular compartments. The MEP/DOXP pathway, operating in the plastids, is responsible for the formation of essential oil monoterpenes and linalyl acetate, some sesquiterpenes, diterpenes, and carotenoids and phytol. The mevalonate pathway, operating in the cytosol, gives rise to triterpenes, sterols, and most sesquiterpenes.

Modules complete in this genome
C10-C20 isoprenoid biosynthesis, bacteria (M00364)
